A KEGG organism pathway
Organism: Flagellimonas alginilytica (Prokaryotes > Bacteria > Bacteroidota > Flagellimonas)
Derived from the reference map by orthology, which does not show that the pathway is active here.
Only part of this genome's gene assignments is listed here.

[Reactions]
- UDP-alpha-D-galactose <=> UDP-glucose. UDP-glucose <=> UDP-alpha-D-galactose (R00291, EC 5.1.3.2). Catalysed by UDP-glucose 4-epimerase: galE (ABTP35_09480).
- alpha-D-Glucose <=> alpha-D-Glucose 6-phosphate. ATP + alpha-D-Glucose <=> ADP + alpha-D-Glucose 6-phosphate (R01786, EC 2.7.1.2). Catalysed by glucokinase: ABTP35_13830.
- Sucrose => D-Glucose + D-Fructose. Sucrose + H2O <=> D-Fructose + D-Glucose (R00801, EC 3.2.1.20). Catalysed by alpha-glucosidase: ABTP35_12345.
- D-Glucose 1-phosphate <=> alpha-D-Glucose 6-phosphate (R00959, EC 5.4.2.2). Catalysed by phosphoglucomutase: ABTP35_00310.

This pathway is Galactose metabolism - Flagellimonas alginilytica.
KEGG pathway faj00052
Class: Metabolism > Carbohydrate metabolism
